A KEGG organism pathway
Organism: Luteimonas chenhongjianii (Prokaryotes > Bacteria > other Gammaproteobacteria > Luteimonas)
Projected from a reference pathway through KEGG orthologs, so not all of it need apply to this organism.

[Reactions]
  D-Glucose 1-phosphate => dTDP-glucose. dTTP + D-Glucose 1-phosphate <=> Diphosphate + dTDP-glucose (R02328, EC 2.7.7.24). Catalysed by glucose-1-phosphate thymidylyltransferase: rfbA (CNR27_14710).
  dTDP-glucose => dTDP-4-oxo-6-deoxy-D-glucose. dTDP-glucose <=> dTDP-4-oxo-6-deoxy-D-glucose + H2O (R06513, EC 4.2.1.46). Catalysed by dTDP-glucose 4,6-dehydratase: rfbB (CNR27_14715).

[Compounds on the reference map, across all species]
D-Glucose 1-phosphate; dTDP-glucose; dTDP-4-amino-4,6-dideoxy-D-glucose; Acarbose; dTDP-4-oxo-6-deoxy-D-glucose; Validamycin A; 2-epi-5-epi-Valiolone; 2-epi-5-epi-Valiolone 7-phosphate; 5-epi-Valiolone 7-phosphate; 5-epi-Valiolone; 2-Keto-5-epi-valiolone; Valienone; Valienone 7-phosphate; Salbostatin; Cetoniacytone A; Validoxylamine A; alpha-D-Sedoheptulopyranose 7-phosphate; Acarbose 7IV-phosphate; 5-epi-Valiolol 7-phosphate; 1-epi-Valienol 7-phosphate; 1,7-Diphospho-1-epi-valienol; NDP-1-epi-valienol 7-phosphate; dTDP-acarviose-7-phosphate; 1-epi-Valienol 1-phosphate; NDP-1-epi-valienol; Salbostatin 6'-phosphate; Validamine 7-phosphate; Validone 7-phosphate; Validoxylamine A 7'-phosphate; 2-Amino-5-epi-valiolone; 2-Aminovalienone; Cetoniacytone B; Validamycin B; Valienol 1-phosphate; GDP-valienol; Valienol 7-phosphate

Name of this pathway: Acarbose and validamycin biosynthesis - Luteimonas chenhongjianii
KEGG pathway lum00525
Class: Metabolism > Biosynthesis of other secondary metabolites

[Related pathways]
  Pentose phosphate pathway; Amino sugar and nucleotide sugar metabolism
